Citrate cycle (TCA cycle) - Azospirillum brasilense Az39
KEGG pathway abq00020
Organism: Azospirillum brasilense Az39 (Prokaryotes > Bacteria > Alphaproteobacteria > Azospirillum)
Genes are placed on KEGG's reference pathway by orthology. The organism may not use every step.
Class: Metabolism > Carbohydrate metabolism

The citrate cycle (TCA cycle, Krebs cycle) is an important aerobic pathway for the final steps of the oxidation of carbohydrates and fatty acids. The cycle starts with acetyl-CoA, the activated form of acetate, derived from glycolysis and pyruvate oxidation for carbohydrates and from beta oxidation of fatty acids. The two-carbon acetyl group in acetyl-CoA is transferred to the four-carbon compound of oxaloacetate to form the six-carbon compound of citrate. In a series of reactions two carbons in citrate are oxidized to CO2 and the reaction pathway supplies NADH for use in the oxidative phosphorylation and other metabolic processes. The pathway also supplies important precursor metabolites including 2-oxoglutarate. At the end of the cycle the remaining four-carbon part is transformed back to oxaloacetate. According to the genome sequence data, many organisms seem to lack genes for the full cycle, but contain genes for specific segments.

Citrate cycle, first carbon oxidation, oxaloacetate => 2-oxoglutarate (module M00010, complete in this genome)
1. Oxaloacetate + Acetyl-CoA <=> Citrate. Citrate + CoA <=> Acetyl-CoA + H2O + Oxaloacetate (R00351, EC 2.3.3.1, 2.3.3.5). Catalysed by citrate synthase: gltA (ABAZ39_08140), gltA (ABAZ39_24420); 2-methylcitrate synthase: ABAZ39_16245.
2. Citrate <=> Isocitrate. Citrate <=> cis-Aconitate + H2O (R01325, EC 4.2.1.3). Catalysed by aconitate hydratase: ABAZ39_01095; aconitate hydratase 2 / 2-methylisocitrate dehydratase: ABAZ39_22880. Then: Isocitrate <=> cis-Aconitate + H2O (R01900, EC 4.2.1.3). Catalysed by aconitate hydratase: ABAZ39_01095; aconitate hydratase 2 / 2-methylisocitrate dehydratase: ABAZ39_22880. Alternatively: Citrate <=> Isocitrate (R01324, EC 4.2.1.3). Catalysed by aconitate hydratase: ABAZ39_01095; aconitate hydratase 2 / 2-methylisocitrate dehydratase: ABAZ39_22880.
3. Isocitrate => 2-Oxoglutarate. Isocitrate + NADP+ <=> Oxalosuccinate + NADPH + H+ (R01899, EC 1.1.1.42). Catalysed by isocitrate dehydrogenase: ABAZ39_04080, ABAZ39_04110. Then: Oxalosuccinate <=> 2-Oxoglutarate + CO2 (R00268, EC 1.1.1.42). Catalysed by isocitrate dehydrogenase: ABAZ39_04080, ABAZ39_04110. Alternatively: Isocitrate + NADP+ <=> 2-Oxoglutarate + CO2 + NADPH + H+ (R00267, EC 1.1.1.42). Catalysed by isocitrate dehydrogenase: ABAZ39_04080, ABAZ39_04110.

Pyruvate oxidation, pyruvate => acetyl-CoA (module M00307, complete in this genome)
1. Pyruvate + Thiamin diphosphate => 2-(alpha-Hydroxyethyl)thiamine diphosphate. Pyruvate + Thiamin diphosphate <=> 2-(alpha-Hydroxyethyl)thiamine diphosphate + CO2 (R00014, EC 1.2.4.1). Catalysed by pyruvate dehydrogenase E1 component subunit alpha: ABAZ39_17565; pyruvate dehydrogenase E1 component subunit beta: ABAZ39_17560; pyruvate dehydrogenase E1 component: ABAZ39_26865.
2. 2-(alpha-Hydroxyethyl)thiamine diphosphate + Enzyme N6-(lipoyl)lysine <=> [Dihydrolipoyllysine-residue acetyltransferase] S-acetyldihydrolipoyllysine + Thiamin diphosphate (R03270, EC 1.2.4.1). Catalysed by pyruvate dehydrogenase E1 component subunit alpha: ABAZ39_17565; pyruvate dehydrogenase E1 component subunit beta: ABAZ39_17560; pyruvate dehydrogenase E1 component: ABAZ39_26865.
3. [Dihydrolipoyllysine-residue acetyltransferase] S-acetyldihydrolipoyllysine <=> Acetyl-CoA + Enzyme N6-(dihydrolipoyl)lysine. Acetyl-CoA + Enzyme N6-(dihydrolipoyl)lysine <=> CoA + [Dihydrolipoyllysine-residue acetyltransferase] S-acetyldihydrolipoyllysine (R02569, EC 2.3.1.12). Catalysed by pyruvate dehydrogenase E2 component (dihydrolipoyllysine-residue acetyltransferase): ABAZ39_10670, ABAZ39_17555, ABAZ39_29055.
* Alternative to steps 1-3: Pyruvate => Acetyl-CoA. Pyruvate + CoA + NAD+ <=> Acetyl-CoA + CO2 + NADH + H+ (R00209, EC 1.2.1.104). Catalysed by pyruvate dehydrogenase E1 component subunit alpha: ABAZ39_17565; pyruvate dehydrogenase E1 component subunit beta: ABAZ39_17560; pyruvate dehydrogenase E1 component: ABAZ39_26865; dihydrolipoyl dehydrogenase: ABAZ39_02060, ABAZ39_17550; pyruvate dehydrogenase E2 component (dihydrolipoyllysine-residue acetyltransferase): ABAZ39_10670, ABAZ39_17555, ABAZ39_29055. Alternatively: 2 Reduced ferredoxin + Acetyl-CoA + CO2 + 2 H+ <=> 2 Oxidized ferredoxin + Pyruvate + CoA (R01196, EC 1.2.7.11). Catalysed by 2-oxoglutarate/2-oxoacid ferredoxin oxidoreductase subunit alpha: ABAZ39_13480; 2-oxoglutarate/2-oxoacid ferredoxin oxidoreductase subunit beta: ABAZ39_13485.
4. Enzyme N6-(dihydrolipoyl)lysine <=> Enzyme N6-(lipoyl)lysine. Enzyme N6-(dihydrolipoyl)lysine + NAD+ <=> Enzyme N6-(lipoyl)lysine + NADH + H+ (R07618, EC 1.8.1.4). Catalysed by dihydrolipoyl dehydrogenase: ABAZ39_02060, ABAZ39_17550.

Citrate cycle (TCA cycle, Krebs cycle) (module M00009, partly present)
1. Acetyl-CoA + Oxaloacetate <=> Citrate. Reaction R00351 (gltA, ABAZ39_16245), as in step 1 of module M00010.
2. Citrate <=> Isocitrate. Reaction R01325 (ABAZ39_01095, ABAZ39_22880), as in step 2 of module M00010. Then: Reaction R01900 (ABAZ39_01095, ABAZ39_22880), as in step 2 of module M00010. Alternatively: Reaction R01324 (ABAZ39_01095, ABAZ39_22880), as in step 2 of module M00010.
3. Isocitrate => 2-Oxoglutarate. Reaction R01899 (ABAZ39_04080, ABAZ39_04110), as in step 3 of module M00010. Then: Reaction R00268 (ABAZ39_04080, ABAZ39_04110), as in step 3 of module M00010. Alternatively: Reaction R00267 (ABAZ39_04080, ABAZ39_04110), as in step 3 of module M00010.
4. 2-Oxoglutarate + Enzyme N6-(lipoyl)lysine => [Dihydrolipoyllysine-residue succinyltransferase] S-succinyldihydrolipoyllysine. 2-Oxoglutarate + Thiamin diphosphate <=> 3-Carboxy-1-hydroxypropyl-ThPP + CO2 (R00621, EC 1.2.4.2). Catalysed by 2-oxoglutarate dehydrogenase E1 component: sucA (ABAZ39_12220), ABAZ39_30380. Then: 3-Carboxy-1-hydroxypropyl-ThPP + Enzyme N6-(lipoyl)lysine <=> [Dihydrolipoyllysine-residue succinyltransferase] S-succinyldihydrolipoyllysine + Thiamin diphosphate (R03316, EC 1.2.4.2). Catalysed by 2-oxoglutarate dehydrogenase E1 component: sucA, ABAZ39_30380. Alternatively: 2-Oxoglutarate + Enzyme N6-(lipoyl)lysine <=> [Dihydrolipoyllysine-residue succinyltransferase] S-succinyldihydrolipoyllysine + CO2 (R01700, EC 1.2.4.2). Catalysed by 2-oxoglutarate dehydrogenase E1 component: sucA, ABAZ39_30380.
5. [Dihydrolipoyllysine-residue succinyltransferase] S-succinyldihydrolipoyllysine <=> Succinyl-CoA + Enzyme N6-(dihydrolipoyl)lysine. Succinyl-CoA + Enzyme N6-(dihydrolipoyl)lysine <=> CoA + [Dihydrolipoyllysine-residue succinyltransferase] S-succinyldihydrolipoyllysine (R02570, EC 2.3.1.61). Catalysed by 2-oxoglutarate dehydrogenase E2 component (dihydrolipoamide succinyltransferase): ABAZ39_12225.
6. Enzyme N6-(dihydrolipoyl)lysine <=> Enzyme N6-(lipoyl)lysine. Reaction R07618 (ABAZ39_02060, ABAZ39_17550), as in step 4 of module M00307.
* Alternative to steps 4-5: 2-Oxoglutarate <=> Succinyl-CoA. 2 Reduced ferredoxin + Succinyl-CoA + CO2 + 2 H+ <=> 2 Oxidized ferredoxin + 2-Oxoglutarate + CoA (R01197, EC 1.2.7.11, 1.2.7.3). Catalysed by 2-oxoglutarate/2-oxoacid ferredoxin oxidoreductase subunit alpha: ABAZ39_13480; 2-oxoglutarate/2-oxoacid ferredoxin oxidoreductase subunit beta: ABAZ39_13485.
7. Succinyl-CoA <=> Succinate. ATP + Succinate + CoA <=> ADP + Orthophosphate + Succinyl-CoA (R00405, EC 6.2.1.5). Catalysed by succinyl-CoA synthetase alpha subunit: ABAZ39_07605, ABAZ39_12215, ABAZ39_29990; succinyl-CoA synthetase beta subunit: sucC (ABAZ39_07610), sucC (ABAZ39_12210), ABAZ39_29995. Alternatively: Succinyl-CoA + Acetate <=> Acetyl-CoA + Succinate (R10343, EC 2.8.3.18). Catalysed by succinyl-CoA:acetate CoA-transferase: ABAZ39_26615.
8. Succinate <=> Fumarate. Quinone + Succinate <=> Hydroquinone + Fumarate (R02164, EC 1.3.5.1). Catalysed by succinate dehydrogenase flavoprotein subunit: ABAZ39_12105; succinate dehydrogenase cytochrome b subunit: ABAZ39_12115; succinate dehydrogenase membrane anchor subunit: ABAZ39_12110.
9. Fumarate <=> (S)-Malate. (S)-Malate <=> Fumarate + H2O (R01082, EC 4.2.1.2). Catalysed by fumarate hydratase, class I: ABAZ39_06945; fumarate hydratase, class II: ABAZ39_09420.
10. (S)-Malate <=> Oxaloacetate. (S)-Malate + NAD+ <=> Oxaloacetate + NADH + H+ (R00342, EC 1.1.1.37). Catalysed by malate dehydrogenase: ABAZ39_12205.

Further reactions
* Oxaloacetate => Phosphoenolpyruvate. GTP + Oxaloacetate <=> GDP + Phosphoenolpyruvate + CO2 (R00431, EC 4.1.1.32). Catalysed by phosphoenolpyruvate carboxykinase (GTP): ABAZ39_15115.
* Oxaloacetate => Phosphoenolpyruvate. ITP + Oxaloacetate <=> IDP + Phosphoenolpyruvate + CO2 (R00726, EC 4.1.1.32). Catalysed by phosphoenolpyruvate carboxykinase (GTP): ABAZ39_15115.

Compounds on the reference map, across all species
Pyruvate; Acetyl-CoA; 2-Oxoglutarate; Oxaloacetate; Succinate; Thiamin diphosphate; Phosphoenolpyruvate; Succinyl-CoA; Fumarate; (S)-Malate; Citrate; Isocitrate; cis-Aconitate; 2-(alpha-Hydroxyethyl)thiamine diphosphate; Oxalosuccinate; 3-Carboxy-1-hydroxypropyl-ThPP; Enzyme N6-(lipoyl)lysine; Enzyme N6-(dihydrolipoyl)lysine; [Dihydrolipoyllysine-residue succinyltransferase] S-succinyldihydrolipoyllysine; [Dihydrolipoyllysine-residue acetyltransferase] S-acetyldihydrolipoyllysine

Modules complete in this genome
* Citrate cycle, first carbon oxidation, oxaloacetate => 2-oxoglutarate (M00010)
* Gluconeogenesis, oxaloacetate => fructose-6P (M00003)
* Pyruvate oxidation, pyruvate => acetyl-CoA (M00307)

Related pathways
* Glycolysis / Gluconeogenesis; Ascorbate and aldarate metabolism; Fatty acid biosynthesis; Fatty acid degradation; Oxidative phosphorylation; Arginine biosynthesis; Alanine, aspartate and glutamate metabolism; Valine, leucine and isoleucine degradation; Tyrosine metabolism; D-Amino acid metabolism; Glyoxylate and dicarboxylate metabolism
